One subsystem of EMBL GEMs Psychrobacter phenylpyruvicus DSM 7000 NBRC 102152, a genome-scale metabolic model of Psychrobacter phenylpyruvicus DSM 7000 NBRC 102152: 14 reactions and 17 genes.
The model file names no subsystems; reactions are grouped by the subsystem or pathway that their identifiers have in BiGG, VMH, KEGG or MetaCyc, so a group may be only a fragment of its pathway.

reaction | equation | compartment | EC | gene rule | PMID
Alcohol dehydrogenase (ethanol, NADP) | Ethanol + Nicotinamide adenine dinucleotide phosphate ⇌ Acetaldehyde + H+ + Nicotinamide adenine dinucleotide phosphate - reduced | cytosol | 1.1.1.1, 1.1.1.184, 1.1.1.2 | WP_037032541.1 | -
Enolase | D-Glycerate 2-phosphate ⇌ H2O + Phosphoenolpyruvate | cytosol | 4.2.1.11 | WP_028858140.1 | -
Pyruvate kinase | ADP + H+ + Phosphoenolpyruvate → ATP + Pyruvate | cytosol | 2.7.1.40 | WP_028859332.1 | -
Pyruvate dehydrogenase | Coenzyme A + Nicotinamide adenine dinucleotide + Pyruvate → Acetyl-CoA + CO2 + Nicotinamide adenine dinucleotide - reduced | cytosol | 2.3.1.12 | WP_028858005.1 and WP_028858006.1 and WP_028859104.1 | -
Phosphoenolpyruvate synthase | ATP + H2O + Pyruvate → AMP + 2 H+ + Phosphoenolpyruvate + Phosphate | cytosol | 2.7.9.2 | WP_028858426.1 | -
Fructose-bisphosphate aldolase | D-Fructose 1,6-bisphosphate ⇌ Dihydroxyacetone phosphate + Glyceraldehyde 3-phosphate | cytosol | 4.1.2.13 | WP_028859672.1 | -
Triose-phosphate isomerase | Dihydroxyacetone phosphate ⇌ Glyceraldehyde 3-phosphate | cytosol | 5.3.1.1 | WP_028858404.1 | -
Fructose 6-phosphate aldolase | D-Fructose 6-phosphate ⇌ Dihydroxyacetone + Glyceraldehyde 3-phosphate | cytosol | 4.1.2 | - | -
Glyceraldehyde-3-phosphate dehydrogenase | Glyceraldehyde 3-phosphate + Nicotinamide adenine dinucleotide + Phosphate ⇌ 3-Phospho-D-glyceroyl phosphate + H+ + Nicotinamide adenine dinucleotide - reduced | cytosol | 1.2.1.59 | WP_028858758.1 or WP_037031968.1 | -
Glyceraldehyde-3-phosphate dehydrogenase (NAD(P)+) (phosphorylating) | 3-Phospho-D-glyceroyl phosphate + H+ + Nicotinamide adenine dinucleotide phosphate - reduced → Glyceraldehyde 3-phosphate + Nicotinamide adenine dinucleotide phosphate + Phosphate | cytosol | 1.2.1.59 | WP_028858758.1 | -
Phosphoglycerate kinase | 3-Phospho-D-glycerate + ATP ⇌ 3-Phospho-D-glyceroyl phosphate + ADP | cytosol | 2.7.2.3 | WP_028857986.1 | -
Fructose-bisphosphatase | D-Fructose 1,6-bisphosphate + H2O → D-Fructose 6-phosphate + Phosphate | cytosol | 3.1.3.11 | WP_028859860.1 | -
Glucose-6-phosphate isomerase | D-Glucose 6-phosphate ⇌ D-Fructose 6-phosphate | cytosol | 5.3.1.9 | WP_037032024.1 | -
Phosphoglycerate mutase | D-Glycerate 2-phosphate ⇌ 3-Phospho-D-glycerate | cytosol | 5.4.2.12 | WP_028857981.1 or WP_028858930.1 or WP_028859734.1 | -

Subsystem: Glycolysis / Gluconeogenesis